EMBL GEMs Denitrovibrio acetiphilus DSM 12809: Alternate Carbon Metabolism
Organism: Denitrovibrio acetiphilus DSM 12809
45 reactions and 50 genes.
The model file names no subsystems; reactions are grouped by the subsystem or pathway that their identifiers have in BiGG, VMH, KEGG or MetaCyc, so a group may be only a fragment of its pathway.

- D-Ribulose 5-phosphate <=> D-Arabinose 5-phosphate in the cytosol. Arabinose-5-phosphate isomerase (EC 5.3.1.13), no gene assigned.
- N-acetylmuramate 6-phosphate + H2O => N-Acetyl-D-glucosamine 6-phosphate + D-Lactate in the cytosol. N-acetylmuramate 6-phosphate hydrolase (EC 4.2.1.126), no gene assigned.
- N-Acetyl-D-mannosamine 6-phosphate <=> N-Acetyl-D-glucosamine 6-phosphate in the cytosol. N-acetylmannosamine 6-phosphate epimerase (EC 5.1.3.9), no gene assigned.
- N-Acetylneuraminate => N-Acetyl-D-mannosamine + Pyruvate in the cytosol. N-Acetylneuraminate lyase (EC 4.1.3.3), no gene assigned.
- N-Acetyl-D-mannosamine + ATP => N-Acetyl-D-mannosamine 6-phosphate + ADP + H+ in the cytosol. N-acetyl-D-mannosamine kinase (EC 2.7.1.60), encoded by WP_013010606.1.
- Methylisocitrate <=> Pyruvate + Succinate in the cytosol. Methylisocitrate lyase (EC 4.1.3.30), no gene assigned.
- Succinyl-CoA + 3-Methylbutanoic acid <=> Succinate + Isovaleryl-CoA in the cytosol. 3-oxoacid CoA-transferase (Succinyl-CoA: 3-methylbutanoate), no gene assigned.
- 4-Methyl-2-oxopentanoate + CoA + Ferredoxin (oxidized form 4:2) <=> CO2 + H+ + Isovaleryl-CoA + Ferredoxin (reduced form 4:2) in the cytosol. 4-methyl-2-oxopentaoate dehydrogenase (ferredoxin), no gene assigned.
- Propanoyl-CoA + Succinate => Propionate (n-C3:0) + Succinyl-CoA in the cytosol. Propanoyl-CoA: succinate CoA-transferase (EC 2.8.3.1), encoded by WP_041229930.1.
- ATP + CoA + Propionate (n-C3:0) => ADP + Phosphate + Propanoyl-CoA in the cytosol. Acetate-CoA ligase (ADP-forming) (EC 6.2.1.13), encoded by WP_013010541.1.
- H2O + Oxaloacetate + Propanoyl-CoA => 2-Methylcitrate + CoA + H+ in the cytosol. 2-methylcitrate synthase (EC 2.3.3.5), encoded by WP_013011076.1.
- 2-Methylcitrate => Cis-2-Methylaconitate + H2O in the cytosol. 2-methylcitrate dehydratase (EC 4.2.1.79), no gene assigned.
- Cis-2-Methylaconitate + H2O <=> Methylisocitrate in the cytosol. 2-methylisocitrate dehydratase (EC 4.2.1.99), encoded by WP_013011295.1 or WP_041230373.1.
- Phosphate + Propanoyl-CoA => CoA + Propanoyl phosphate in the cytosol. Phosphate acetyltransferase (EC 2.3.1.8), encoded by WP_013012136.1.
- ADP + Propanoyl phosphate <=> ATP + Propionate (n-C3:0) in the cytosol. Propionate kinase (EC 2.7.2.15), encoded by WP_013012137.1.
- Succinyl-CoA => (S)-Methylmalonyl-CoA in the cytosol. Methylmalonyl-CoA mutase, encoded by WP_013011203.1.
- H+ + (S)-Methylmalonyl-CoA => CO2 + Propanoyl-CoA in the cytosol. Methylmalonyl-CoA decarboxylase (EC 4.1.1.9), no gene assigned.
- (R)-Methylmalonyl-CoA <=> (S)-Methylmalonyl-CoA in the cytosol. Methylmalonyl-CoA epimerase (EC 5.1.99.1), encoded by WP_013011691.1.
- Succinyl-CoA => (R)-Methylmalonyl-CoA in the cytosol. Methylmalonyl-CoA mutase (EC 5.4.99.2), encoded by WP_013011203.1.
- D-Glyceraldehyde + H+ + NADH <=> Glycerol + NAD+ in the cytosol. Alcohol dehydrogenase (glycerol) (EC 1.1.1.72), encoded by WP_013010716.1 and WP_013011211.1.
- D Arabinose <=> D-Ribulose in the cytosol. L-fucose isomerase (EC 5.3.1.3), encoded by WP_013012070.1.
- H2O + Cyclic diguanosine monophosphate => H+ + 5-Phosphoguanylyl(3->5)guanosine in the cytosol. 3,5-cyclic-nucleotide phosphodiesterase, encoded by WP_013009475.1 or WP_013009867.1 or WP_013010220.1 or WP_013010319.1 or WP_013010463.1 or WP_013010531.1 or WP_013010663.1 or WP_013011057.1 or WP_013011275.1 or WP_013011278.1 or WP_013012077.1 or WP_013012116.1 or WP_013012132.1.
- Cytidine + H2O => Cytosine + D-Ribose in the cytosol. Cytidine hydrolase (EC 3.2.2.8), no gene assigned.
- ATP + D-Ribose => ADP + H+ + Alpha-D-Ribose 5-phosphate in the cytosol. Ribokinase (EC 2.7.1.15), encoded by WP_013009563.1.
- Alpha-D-Ribose 1-phosphate <=> Alpha-D-Ribose 5-phosphate in the cytosol. Phosphopentomutase (EC 5.4.2, 5.4.2.2, 5.4.2.7), encoded by WP_041229993.1.
- Butanoyl-CoA + FAD + H2O + NAD+ => Acetoacetyl-CoA + FADH2 + H+ + NADH in the cytosol. Fatty acid oxidation (Butanoyl-CoA ), no gene assigned.
- H2O + Sucrose 6-phosphate => D-Fructose + D-Glucose 6-phosphate in the cytosol. Beta-fructofuranosidase (EC 3.2.1.26), encoded by WP_041229754.1.
- ATP + D-Fructose => ADP + D-Fructose 6-phosphate + H+ in the cytosol. Hexokinase (D-fructose:ATP) (EC 2.7.1.4), encoded by WP_013012177.1.
- D-Mannose 6-phosphate <=> D-Fructose 6-phosphate in the cytosol. Mannose-6-phosphate isomerase (EC 5.3.1.8), encoded by WP_013009781.1 or WP_013012031.1.
- D-Glucose 1-phosphate <=> D-Glucose 6-phosphate in the cytosol. Phosphoglucomutase (EC 5.4.2.5), encoded by WP_013011933.1 or WP_013012155.1 or WP_041229993.1.
- Glycerol 3-phosphate + NADP+ <=> Dihydroxyacetone phosphate + H+ + NADPH in the cytosol. Glycerol-3-phosphate dehydrogenase (NADP) (EC 1.1.1.94), encoded by WP_013009749.1.
- Dihydroxyacetone phosphate + H2O => Dihydroxyacetone + Phosphate in the cytosol. Alkaline phosphatase (EC 3.1.3.2), encoded by WP_013010208.1.
- D-Tagatose 1,6-biphosphate <=> Dihydroxyacetone phosphate + Glyceraldehyde 3-phosphate in the cytosol. Tagatose-bisphosphate aldolase (EC 4.1.2.40), no gene assigned.
- H2O + Melibiose => D-Galactose + D-Glucose in the cytosol. A-galactosidase (melibiose) (EC 3.2.1.22), no gene assigned.
- ATP + D-Galactose <=> ADP + Alpha-D-Galactose 1-phosphate + H+ in the cytosol. Galactokinase (EC 2.7.1.6), no gene assigned.
- Alpha-D-Galactose 1-phosphate + UDPglucose <=> D-Glucose 1-phosphate + UDPgalactose in the cytosol. UDPglucose--hexose-1-phosphate uridylyltransferase (EC 2.7.7.12), encoded by WP_013009778.1.
- UDPglucose <=> UDPgalactose in the cytosol. UDPglucose 4-epimerase (EC 5.1.3.2), encoded by WP_013009769.1 or WP_013011942.1.
- Galactitol 1-phosphate + NAD+ <=> H+ + NADH + D-Tagatose 6-phosphate in the cytosol. Galactitol-1-phosphate dehydrogenase (EC 1.1.1.251, 1.1.1.), encoded by WP_013011991.1.
- ATP + D-Tagatose 6-phosphate => ADP + H+ + D-Tagatose 1,6-biphosphate in the cytosol. Phosphofructokinase (EC 2.7.1.56), encoded by WP_013010447.1.
- H+ + Hydroxypyruvate + NADH => (R)-Glycerate + NAD+ in the cytosol. Hydroxypyruvate reductase (NADH) (EC 1.1.1.81), encoded by WP_013010554.1 or WP_013011526.1.
- H2O + L-Lactaldehyde + NAD+ => 2 H+ + L-Lactate + NADH in the cytosol. Lactaldehyde dehydrogenase (EC 1.2.1.22), no gene assigned.
- ATP + CoA + Phenylacetic acid => AMP + Phenylacetyl-CoA + Diphosphate in the cytosol. Phenylacetate-CoA ligase (EC 6.2.1.30), encoded by WP_013011145.1 or WP_013011151.1 or WP_013012229.1.
- 2-Phosphoglycolate + H2O => Glycolate + Phosphate in the cytosol. Phosphoglycolate phosphatase (EC 3.1.3.18), encoded by WP_013010745.1 or WP_013011933.1 or WP_041230145.1.
- D-Mannose 1-phosphate <=> D-Mannose 6-phosphate in the cytosol. Phosphomannomutase (EC 5.4.2.8), encoded by WP_013010183.1 or WP_013012032.1 or WP_041229993.1.
- H2O + Sucrose => D-Fructose + D-Glucose in the cytosol. Sucrose hydrolyzing enzyme (EC 3.2.1.48), encoded by WP_041229754.1.

Genes: WP_013010541.1, WP_013010716.1, WP_013011211.1, WP_013010208.1, WP_013010606.1, WP_013012070.1, WP_013009475.1, WP_013009867.1, WP_013010220.1, WP_013010319.1, WP_013010463.1, WP_013010531.1, WP_013010663.1, WP_013011057.1, WP_013011275.1, WP_013011278.1, WP_013012077.1, WP_013012116.1, WP_013012132.1, WP_041229754.1, WP_013009749.1, WP_013011991.1, WP_013012177.1, WP_013010554.1, WP_013011526.1, WP_013009781.1, WP_013012031.1, WP_013011076.1, WP_013011295.1, WP_041230373.1, WP_013011691.1, WP_013011203.1, WP_013011145.1, WP_013011151.1, WP_013012229.1, WP_013010447.1, WP_013010745.1, WP_013011933.1, WP_041230145.1, WP_013012155.1, WP_041229993.1, WP_013010183.1, WP_013012032.1, WP_013012137.1, WP_041229930.1, WP_013012136.1, WP_013009563.1, WP_013009769.1, WP_013011942.1, WP_013009778.1